Organism: Polyangium aurulentum SDU3-1, genome GCF_005144635.2 (Myxococcota); 1 of 18 orthologous groups of one pathway present.

- TraF, Type IV secretion/DNA transfer system protease TraF (COG4959): E8A73_RS05990 (WP_235880277.1, 201 aa)
Not found in this genome: VirB1 (COG6031), VirB2 (COG3838), VirB3 (COG3702), VirB4 (COG3451), VirB5 (COG6032), VirB6 (COG3704), VirB7 (COG6033), VirB8 (COG3736), VirB9 (COG3504), VirB10 (COG2948), VirB11 (COG0630), VirD2 (COG3843), VirD4 (COG3505), VirJ (COG3946), TrbD (COG5268), TrbF (COG3701), TrbL (COG3846)

Pathway or system: Type IV secretion system.
